# Quorum sensing - Candidatus Riesia sp. GBBU
KEGG pathway rig02024
Organism: Candidatus Riesia sp. GBBU (Prokaryotes > Bacteria > Enterobacteria > Riesia)
The steps and any description are KEGG's general ones. This genome's genes are matched to them by orthology.
Only part of this genome's gene assignments is listed here.
Class: Cellular Processes > Cellular community - prokaryotes

## Genes
ribA (AOQ88_00975): GTP cyclohydrolase II [K01497; EC 3.5.4.25]
secA (AOQ88_01000): preprotein translocase subunit SecA [K03070; EC 7.4.2.8]
secY (AOQ88_01590): preprotein translocase subunit SecY [K03076]
yajC (AOQ88_00560): preprotein translocase subunit YajC [K03210]
ribD (AOQ88_00555): diaminohydroxyphosphoribosylaminopyrimidine deaminase / 5-amino-6-(5-phosphoribosylamino)uracil reductase [K11752; EC 3.5.4.26, 1.1.1.193]
